Wybutosine-tRNA(Phe) biosynthesis in Hirundo rustica rustica

Class: tRNA modification. Proteins placed by automatic annotation (unreviewed entries).

Member: tRNA 4-demethylwyosine synthase (AdoMet-dependent) (EC 4.1.3.44). Genes: DUI87_12616 (A0A3M0KCI7)
  N(1)-methylguanosine(37) in tRNA(Phe) + pyruvate + S-adenosyl-L-methionine = 4-demethylwyosine(37) in tRNA(Phe) + 5'-deoxyadenosine + L-methionine + CO2 + H2O [RHEA:36347]
Member: tRNA(Phe) 7-[(3-amino-3-carboxypropyl)-4-demethylwyosine(37)-N(4)]-methyltransferase (EC 2.1.1.282). Genes: DUI87_15093 (A0A3M0K8G2)
  4-demethyl-7-[(3S)-3-amino-3-carboxypropyl]wyosine(37) in tRNA(Phe) + S-adenosyl-L-methionine = 7-[(3S)-3-amino-3-carboxypropyl]wyosine(37) in tRNA(Phe) + S-adenosyl-L-homocysteine + H(+) [RHEA:36635]
Member: tRNA(Phe) [7-(3-amino-3-carboxypropyl)wyosine(37)-O]-methyltransferase (EC 2.1.1.290); tRNA(Phe) {7-[3-amino-3-(methoxycarbonyl)propyl]wyosine(37)-N}-methoxycarbonyltransferase (EC 2.3.1.231). Genes: DUI87_27527 (A0A3M0JAS7)
  7-[(3S)-3-amino-3-carboxypropyl]wyosine(37) in tRNA(Phe) + S-adenosyl-L-methionine = 7-[(3S)-(3-amino-3-methoxycarbonyl)propyl]wyosine(37) in tRNA(Phe) + S-adenosyl-L-homocysteine [RHEA:36903]
  7-[(3S)-(3-amino-3-methoxycarbonyl)propyl]wyosine(37) in tRNA(Phe) + S-adenosyl-L-methionine + CO2 = wybutosine(37) in tRNA(Phe) + S-adenosyl-L-homocysteine + 2 H(+) [RHEA:37119]
